# Cell cycle organisation > germline development > gamete fusion > gamete membrane fusogen (HAP2)

Organism: Lupinus albus
Source: MapMan bin assignment (PLAZA 5.0)

Genes assigned to this bin (1):
- Lalb_Chr16g0377191

Identifier: 13.7.2.1
Parent bin: Cell cycle organisation > germline development > gamete fusion
